# Purine metabolism - Leptospira mayottensis
KEGG pathway lmay00230
Organism: Leptospira mayottensis (Prokaryotes > Bacteria > Spirochaetota > Leptospira)
Genes are placed on KEGG's reference pathway by orthology. The organism may not use every step.
Class: Metabolism > Nucleotide metabolism

## De novo purine biosynthesis, PRPP + glutamine => IMP (module M00048, complete in this genome)
1) 5-Phospho-alpha-D-ribose 1-diphosphate + L-Glutamine => 5-Phosphoribosylamine. 5-Phosphoribosylamine + Diphosphate + L-Glutamate <=> L-Glutamine + 5-Phospho-alpha-D-ribose 1-diphosphate + H2O (R01072, EC 2.4.2.14). Catalysed by amidophosphoribosyltransferase: DPV73_04440.
2) 5-Phosphoribosylamine => 5'-Phosphoribosylglycinamide. ATP + 5-Phosphoribosylamine + Glycine <=> ADP + Orthophosphate + 5'-Phosphoribosylglycinamide (R04144, EC 6.3.4.13). Catalysed by phosphoribosylamine---glycine ligase: DPV73_02430.
3) 5'-Phosphoribosylglycinamide => 5'-Phosphoribosyl-N-formylglycinamide. 10-Formyltetrahydrofolate + 5'-Phosphoribosylglycinamide <=> Tetrahydrofolate + 5'-Phosphoribosyl-N-formylglycinamide (R04325, EC 2.1.2.2). Catalysed by phosphoribosylglycinamide formyltransferase 1: DPV73_14340. Alternatively: Formate + ATP + 5'-Phosphoribosylglycinamide <=> ADP + Orthophosphate + 5'-Phosphoribosyl-N-formylglycinamide (R06974, EC 6.3.1.21). Catalysed by phosphoribosylglycinamide formyltransferase 2: purT (DPV73_05770).
4) 5'-Phosphoribosyl-N-formylglycinamide => 2-(Formamido)-N1-(5'-phosphoribosyl)acetamidine. ATP + 5'-Phosphoribosyl-N-formylglycinamide + L-Glutamine + H2O <=> ADP + Orthophosphate + 2-(Formamido)-N1-(5'-phosphoribosyl)acetamidine + L-Glutamate (R04463, EC 6.3.5.3). Catalysed by phosphoribosylformylglycinamidine synthase subunit PurS: DPV73_09240; phosphoribosylformylglycinamidine synthase subunit PurQ / glutaminase: DPV73_09245; phosphoribosylformylglycinamidine synthase subunit PurL: DPV73_00515.
5) 2-(Formamido)-N1-(5'-phosphoribosyl)acetamidine => Aminoimidazole ribotide. ATP + 2-(Formamido)-N1-(5'-phosphoribosyl)acetamidine <=> ADP + Orthophosphate + Aminoimidazole ribotide (R04208, EC 6.3.3.1). Catalysed by phosphoribosylformylglycinamidine cyclo-ligase: DPV73_00610.
6) Aminoimidazole ribotide => 5-Carboxyamino-1-(5-phospho-D-ribosyl)imidazole. ATP + Aminoimidazole ribotide + HCO3- <=> ADP + Orthophosphate + 5-Carboxyamino-1-(5-phospho-D-ribosyl)imidazole (R07404, EC 6.3.4.18). Catalysed by 5-(carboxyamino)imidazole ribonucleotide synthase: DPV73_16885.
7) 5-Carboxyamino-1-(5-phospho-D-ribosyl)imidazole <=> 1-(5-Phospho-D-ribosyl)-5-amino-4-imidazolecarboxylate (R07405, EC 5.4.99.18). Catalysed by 5-(carboxyamino)imidazole ribonucleotide mutase: purE (DPV73_16880).
8) 1-(5-Phospho-D-ribosyl)-5-amino-4-imidazolecarboxylate <=> 1-(5'-Phosphoribosyl)-5-amino-4-(N-succinocarboxamide)-imidazole. ATP + 1-(5-Phospho-D-ribosyl)-5-amino-4-imidazolecarboxylate + L-Aspartate <=> ADP + Orthophosphate + 1-(5'-Phosphoribosyl)-5-amino-4-(N-succinocarboxamide)-imidazole (R04591, EC 6.3.2.6). Catalysed by phosphoribosylaminoimidazole-succinocarboxamide synthase: DPV73_09235.
9) 1-(5'-Phosphoribosyl)-5-amino-4-(N-succinocarboxamide)-imidazole <=> 1-(5'-Phosphoribosyl)-5-amino-4-imidazolecarboxamide. 1-(5'-Phosphoribosyl)-5-amino-4-(N-succinocarboxamide)-imidazole <=> Fumarate + 1-(5'-Phosphoribosyl)-5-amino-4-imidazolecarboxamide (R04559, EC 4.3.2.2). Catalysed by adenylosuccinate lyase: DPV73_10360.
10) 1-(5'-Phosphoribosyl)-5-amino-4-imidazolecarboxamide => 1-(5'-Phosphoribosyl)-5-formamido-4-imidazolecarboxamide. 10-Formyltetrahydrofolate + 1-(5'-Phosphoribosyl)-5-amino-4-imidazolecarboxamide <=> Tetrahydrofolate + 1-(5'-Phosphoribosyl)-5-formamido-4-imidazolecarboxamide (R04560, EC 2.1.2.3). Catalysed by phosphoribosylaminoimidazolecarboxamide formyltransferase / IMP cyclohydrolase: purH (DPV73_14345).
11) 1-(5'-Phosphoribosyl)-5-formamido-4-imidazolecarboxamide <=> IMP. IMP + H2O <=> 1-(5'-Phosphoribosyl)-5-formamido-4-imidazolecarboxamide (R01127, EC 3.5.4.10). Catalysed by phosphoribosylaminoimidazolecarboxamide formyltransferase / IMP cyclohydrolase: purH.

## Guanine ribonucleotide biosynthesis, IMP => GDP,GTP (module M00050, complete in this genome)
1) IMP => Xanthosine 5'-phosphate. IMP + NAD+ + H2O <=> Xanthosine 5'-phosphate + NADH + H+ (R01130, EC 1.1.1.205). Catalysed by IMP dehydrogenase: guaB (DPV73_13040).
2) Xanthosine 5'-phosphate => GMP. ATP + Xanthosine 5'-phosphate + Ammonia <=> AMP + Diphosphate + GMP (R01230, EC 6.3.5.2). Catalysed by GMP synthase (glutamine-hydrolysing): DPV73_13430. Alternatively: ATP + Xanthosine 5'-phosphate + L-Glutamine + H2O <=> AMP + Diphosphate + GMP + L-Glutamate (R01231, EC 6.3.5.2). Catalysed by GMP synthase (glutamine-hydrolysing): DPV73_13430.
3) GMP <=> GDP. ATP + GMP <=> ADP + GDP (R00332, EC 2.7.4.8). Catalysed by guanylate kinase: DPV73_12410.
4) GDP <=> GTP. ATP + GDP <=> ADP + GTP (R00330, EC 2.7.4.6). Catalysed by nucleoside-diphosphate kinase: DPV73_06170.

## Adenine ribonucleotide biosynthesis, IMP => ADP,ATP (module M00049, complete in this genome)
1) IMP => N6-(1,2-Dicarboxyethyl)-AMP. GTP + IMP + L-Aspartate <=> GDP + Orthophosphate + N6-(1,2-Dicarboxyethyl)-AMP (R01135, EC 6.3.4.4). Catalysed by adenylosuccinate synthase: DPV73_07345.
2) N6-(1,2-Dicarboxyethyl)-AMP => AMP. N6-(1,2-Dicarboxyethyl)-AMP <=> Fumarate + AMP (R01083, EC 4.3.2.2). Catalysed by adenylosuccinate lyase: DPV73_10360.
3) AMP <=> ADP. ATP + AMP <=> 2 ADP (R00127, EC 2.7.4.3). Catalysed by adenylate kinase: DPV73_07600.
4) ADP <=> ATP. ATP + NDP <=> ADP + Nucleoside triphosphate (R00331, EC 2.7.4.6). Catalysed by nucleoside-diphosphate kinase: DPV73_06170.

## Deoxyribonucleotide biosynthesis, ADP/GDP/CDP/UDP => dATP/dGTP/dCTP/dUTP (module M00053, partly present)
1) ADP => dADP. dADP + Thioredoxin disulfide + H2O <=> Thioredoxin + ADP (R02017, EC 1.17.4.1). Catalysed by ribonucleoside-diphosphate reductase alpha chain: DPV73_14660.
2) dADP <=> dATP. ATP + dADP <=> ADP + dATP (R01137, EC 2.7.4.6). Catalysed by nucleoside-diphosphate kinase: DPV73_06170.
3) New starting compound: GDP => dGDP. dGDP + Thioredoxin disulfide + H2O <=> GDP + Thioredoxin (R02019, EC 1.17.4.1). Catalysed by ribonucleoside-diphosphate reductase alpha chain: DPV73_14660.
4) dGDP <=> dGTP. ATP + dGDP <=> ADP + dGTP (R01857, EC 2.7.4.6). Catalysed by nucleoside-diphosphate kinase: DPV73_06170.
5) New starting compound: CDP => dCDP. dCDP + Thioredoxin disulfide + H2O <=> Thioredoxin + CDP (R02024, EC 1.17.4.1). Catalysed by ribonucleoside-diphosphate reductase alpha chain: DPV73_14660.
6) dCDP => dCTP. ATP + dCDP <=> ADP + dCTP (R02326, EC 2.7.4.6). Catalysed by nucleoside-diphosphate kinase: DPV73_06170.
7) New starting compound: UDP => dUDP. dUDP + Thioredoxin disulfide + H2O <=> Thioredoxin + UDP (R02018, EC 1.17.4.1). Catalysed by ribonucleoside-diphosphate reductase alpha chain: DPV73_14660.
8) dUDP => dUTP. ATP + dUDP <=> ADP + dUTP (R02331, EC 2.7.4.6). Catalysed by nucleoside-diphosphate kinase: DPV73_06170.

## Adenine ribonucleotide degradation, AMP => Urate (module M00958, partly present)
1) AMP => IMP. Reaction R00181. No gene is listed for this step.
2) IMP => Inosine. IMP + H2O <=> Inosine + Orthophosphate (R01126, EC 3.1.3.5). Catalysed by 5'/3'-nucleotidase: surE (DPV73_08340).
3) From the substrate of step 1: AMP => Adenosine. AMP + H2O <=> Adenosine + Orthophosphate (R00183, EC 3.1.3.5). Catalysed by 5'/3'-nucleotidase: surE.
4) Adenosine => Inosine. Adenosine + H2O <=> Inosine + Ammonia (R01560, EC 3.5.4.4). Catalysed by purine-nucleoside/S-methyl-5'-thioadenosine phosphorylase / adenosine deaminase: DPV73_13730.
5) Inosine <=> Hypoxanthine. Inosine + Orthophosphate <=> Hypoxanthine + alpha-D-Ribose 1-phosphate (R01863, EC 2.4.2.1). Catalysed by purine-nucleoside/S-methyl-5'-thioadenosine phosphorylase / adenosine deaminase: DPV73_13730; purine/pyrimidine-nucleoside phosphorylase: DPV73_07035.
6) Hypoxanthine => Xanthine. Reaction R01768 or R01769. No gene is listed for this step.
7) Xanthine => Urate. Reaction R02103 or R02107. No gene is listed for this step.

## Guanine ribonucleotide degradation, GMP => Urate (module M00959, partly present)
1) GMP => Guanosine. GMP + H2O <=> Guanosine + Orthophosphate (R01227, EC 3.1.3.5). Catalysed by 5'/3'-nucleotidase: surE.
2) Guanosine <=> Guanine. Guanosine + Orthophosphate <=> Guanine + alpha-D-Ribose 1-phosphate (R02147, EC 2.4.2.1). Catalysed by purine-nucleoside/S-methyl-5'-thioadenosine phosphorylase / adenosine deaminase: DPV73_13730; purine/pyrimidine-nucleoside phosphorylase: DPV73_07035.
3) Guanine => Xanthine. Reaction R01676. No gene is listed for this step.
4) Xanthine => Urate. Reaction R02103 or R02107. No gene is listed for this step.

## Further reactions
* D-Ribose 5-phosphate => 5-Phospho-alpha-D-ribose 1-diphosphate. ATP + D-Ribose 5-phosphate <=> AMP + 5-Phospho-alpha-D-ribose 1-diphosphate (R01049, EC 2.7.6.1). Catalysed by ribose-phosphate pyrophosphokinase: DPV73_07870.
* 1-(5'-Phosphoribosyl)-5-amino-4-imidazolecarboxamide <=> 5-Amino-4-imidazolecarboxyamide. 1-(5'-Phosphoribosyl)-5-amino-4-imidazolecarboxamide + Diphosphate <=> 5-Amino-4-imidazolecarboxyamide + 5-Phospho-alpha-D-ribose 1-diphosphate (R04378, EC 2.4.2.7). Catalysed by adenine phosphoribosyltransferase: DPV73_18220.
* Hypoxanthine => IMP. IMP + Diphosphate <=> Hypoxanthine + 5-Phospho-alpha-D-ribose 1-diphosphate (R01132, EC 2.4.2.8). Catalysed by hypoxanthine phosphoribosyltransferase: hpt (DPV73_05880).
* dAMP <=> dADP. ATP + dAMP <=> ADP + dADP (R01547, EC 2.7.4.3). Catalysed by adenylate kinase: DPV73_07600.
* dAMP <=> Deoxyadenosine. dAMP + H2O <=> Deoxyadenosine + Orthophosphate (R02088, EC 3.1.3.5). Catalysed by 5'/3'-nucleotidase: surE.
* AMP <=> Adenine. AMP + Diphosphate <=> Adenine + 5-Phospho-alpha-D-ribose 1-diphosphate (R00190, EC 2.4.2.7). Catalysed by adenine phosphoribosyltransferase: DPV73_18220.
* Adenosine <=> Adenine. Adenosine + Orthophosphate <=> Adenine + alpha-D-Ribose 1-phosphate (R01561, EC 2.4.2.1). Catalysed by purine-nucleoside/S-methyl-5'-thioadenosine phosphorylase / adenosine deaminase: DPV73_13730; purine/pyrimidine-nucleoside phosphorylase: DPV73_07035.
* Xanthine => Xanthosine 5'-phosphate. Xanthosine 5'-phosphate + Diphosphate <=> Xanthine + 5-Phospho-alpha-D-ribose 1-diphosphate (R02142, EC 2.4.2.8). Catalysed by hypoxanthine phosphoribosyltransferase: hpt.
* Xanthosine 5'-phosphate => Xanthosine. Xanthosine 5'-phosphate + H2O <=> Xanthosine + Orthophosphate (R02719, EC 3.1.3.5). Catalysed by 5'/3'-nucleotidase: surE.
* Xanthosine <=> Xanthine. Xanthosine + Orthophosphate <=> Xanthine + alpha-D-Ribose 1-phosphate (R02297, EC 2.4.2.1). Catalysed by purine/pyrimidine-nucleoside phosphorylase: DPV73_07035.
* ADP => P1,P4-Bis(5'-adenosyl)tetraphosphate. ADP + ATP <=> Orthophosphate + P1,P4-Bis(5'-adenosyl)tetraphosphate (R00126, EC 2.7.7.53). Catalysed by ATP adenylyltransferase: DPV73_02725.
* ATP => AMP. ATP + H2O <=> AMP + Diphosphate (R00087, EC 3.6.1.9). Catalysed by nucleoside triphosphate diphosphatase: DPV73_04335.
* ATP => 3',5'-Cyclic AMP. ATP <=> 3',5'-Cyclic AMP + Diphosphate (R00089, EC 4.6.1.1). Catalysed by adenylate cyclase: DPV73_01940, DPV73_02980, DPV73_03925, DPV73_09295, DPV73_09400, DPV73_10665, DPV73_10950, DPV73_11780, DPV73_16320, DPV73_18710.
* Guanine => GMP. GMP + Diphosphate <=> Guanine + 5-Phospho-alpha-D-ribose 1-diphosphate (R01229, EC 2.4.2.8). Catalysed by hypoxanthine phosphoribosyltransferase: hpt.
* dGTP => dGMP. dGTP + H2O <=> dGMP + Diphosphate (R01855, EC 3.6.1.-). Catalysed by XTP/dITP diphosphohydrolase: rdgB (DPV73_06270).
* dGMP <=> Deoxyguanosine. dGMP + H2O <=> Deoxyguanosine + Orthophosphate (R01968, EC 3.1.3.5). Catalysed by 5'/3'-nucleotidase: surE.
* dGMP <=> dGDP. ATP + dGMP <=> ADP + dGDP (R02090, EC 2.7.4.8). Catalysed by guanylate kinase: DPV73_12410.
* N6-Succino-2-amino-2'-deoxyadenylate => dZMP. N6-Succino-2-amino-2'-deoxyadenylate <=> dZMP + Fumarate (R12851, EC 4.3.2.2). Catalysed by adenylosuccinate lyase: DPV73_10360.
* dZMP => dZDP. dZMP + ATP <=> dZDP + ADP (R12852, EC 2.7.4.8). Catalysed by guanylate kinase: DPV73_12410.
* dZDP => dZTP. dZDP + ATP <=> dZTP + ADP (R12853, EC 2.7.4.6). Catalysed by nucleoside-diphosphate kinase: DPV73_06170.
* dGTP => Deoxyguanosine. dGTP + H2O <=> Deoxyguanosine + Triphosphate (R01856, EC 3.1.5.1). Catalysed by dGTPase: DPV73_14305.
* GTP => GMP. GTP + H2O <=> GMP + Diphosphate (R00426, EC 3.6.1.9). Catalysed by nucleoside triphosphate diphosphatase: DPV73_04335.
* GTP => Guanosine 3'-diphosphate 5'-triphosphate. ATP + GTP <=> AMP + Guanosine 3'-diphosphate 5'-triphosphate (R00429, EC 2.7.6.5). Catalysed by GTP diphosphokinase / guanosine-3',5'-bis(diphosphate) 3'-diphosphatase: DPV73_10345.
* Guanosine 3'-diphosphate 5'-triphosphate <=> Guanosine 3',5'-bis(diphosphate). Guanosine 3'-diphosphate 5'-triphosphate + H2O <=> Guanosine 3',5'-bis(diphosphate) + Orthophosphate (R03409, EC 3.6.1.11, 3.6.1.40). Catalysed by exopolyphosphatase / guanosine-5'-triphosphate,3'-diphosphate pyrophosphatase: DPV73_16420.
* Guanosine 3',5'-bis(diphosphate) <=> GDP. Guanosine 3',5'-bis(diphosphate) + H2O <=> GDP + Diphosphate (R00336, EC 3.1.7.2). Catalysed by GTP diphosphokinase / guanosine-3',5'-bis(diphosphate) 3'-diphosphatase: DPV73_10345.
* GTP => 3',5'-Cyclic GMP. GTP <=> 3',5'-Cyclic GMP + Diphosphate (R00434, EC 4.6.1.1). Catalysed by adenylate cyclase: DPV73_01940, DPV73_02980, DPV73_03925, DPV73_09295, DPV73_09400, DPV73_10665, DPV73_10950, DPV73_11780, DPV73_16320, DPV73_18710.
* IDP <=> ITP. ATP + IDP <=> ADP + ITP (R00722, EC 2.7.4.6). Catalysed by nucleoside-diphosphate kinase: DPV73_06170.
* ITP => IMP. ITP + H2O <=> IMP + Diphosphate (R00720, EC 3.6.1.66). Catalysed by XTP/dITP diphosphohydrolase: rdgB; nucleoside triphosphate diphosphatase: DPV73_04335.
* alpha-D-Ribose 1-phosphate <=> D-Ribose 5-phosphate (R01057, EC 5.4.2.2). Catalysed by phosphoglucomutase: DPV73_13750.
* XTP => Xanthosine 5'-phosphate. XTP + H2O <=> Xanthosine 5'-phosphate + Diphosphate (R02720, EC 3.6.1.66). Catalysed by XTP/dITP diphosphohydrolase: rdgB.
* dIDP <=> dITP. ATP + dIDP <=> ADP + dITP (R03530, EC 2.7.4.6). Catalysed by nucleoside-diphosphate kinase: DPV73_06170.
* dITP => 2'-Deoxyinosine 5'-phosphate. dITP + H2O <=> 2'-Deoxyinosine 5'-phosphate + Diphosphate (R03531, EC 3.6.1.66). Catalysed by XTP/dITP diphosphohydrolase: rdgB.
* 3'-AMP => Adenosine. 3'-AMP + H2O <=> Adenosine + Orthophosphate (R01562, EC 3.1.3.6). Catalysed by 5'/3'-nucleotidase: surE.
* Guanosine 3'-phosphate => Guanosine. Guanosine 3'-phosphate + H2O <=> Guanosine + Orthophosphate (R02148, EC 3.1.3.6). Catalysed by 5'/3'-nucleotidase: surE.
* Sulfate => Adenylyl sulfate. ATP + Sulfate <=> Diphosphate + Adenylyl sulfate (R00529, EC 2.7.7.4). Catalysed by sulfate adenylyltransferase subunit 1: DPV73_06465; sulfate adenylyltransferase subunit 2: DPV73_06460.
* Adenylyl sulfate => P1,P4-Bis(5'-adenosyl)tetraphosphate. Adenylyl sulfate + ATP <=> Sulfate + P1,P4-Bis(5'-adenosyl)tetraphosphate (R01618, EC 2.7.7.53). Catalysed by ATP adenylyltransferase: DPV73_02725.

## Modules complete in this genome
* De novo purine biosynthesis, PRPP + glutamine => IMP (M00048)
* Adenine ribonucleotide biosynthesis, IMP => ADP,ATP (M00049)
* Guanine ribonucleotide biosynthesis, IMP => GDP,GTP (M00050)
* PRPP biosynthesis, ribose-5P => PRPP (M00005)
